Glutathione metabolism in Sphingomonas hominis
Subsystem of 2741495.3 (emmamglass/ProbioticsAndWomensHealth), a genome-scale metabolic model of Sphingomonas hominis. It holds 14 reactions and 20 genes.
The model file names no subsystems; reactions are grouped by the subsystem or pathway that their identifiers have in BiGG, VMH, KEGG or MetaCyc, so a group may be only a fragment of its pathway.
Gene identifiers with a prefix, such as shyd:CJD35_03350, appear to be sequence matches in KEGG and can belong to other species.

reaction | equation | compartment | EC | gene rule | PMID
5-OXOPROLINASE-(ATP-HYDROLYSING)-RXN | 5-Oxoproline + 2 H2O + ATP <-> ADP + Phosphate + L-Glutamate + H+ | cytosol | 3.5.2.9 | shyd:CJD35_03350 | -
Gamma-Glutamylcysteine Synthetase | ATP + L-Glutamate + L-Cysteine -> gamma-Glutamylcysteine + ADP + Phosphate + H+ | cytosol | 6.3.2.2 | fre:Franean1_2292 or afs:AFR_33185 or spau:DRN02_009685 | -
Glutathione Synthase | ATP + Glycine + gamma-Glutamylcysteine -> ADP + Phosphate + GSH + H+ | cytosol | 6.3.2.3 | snj:A7E77_05405 | -
GLUTATHIONE PEROXIDASE 6 | H2O2 + 2 GSH -> 2 H2O + Oxidized glutathione | cytosol | 1.11.1.9 | smy:BJP26_07395 | -
Glutathione Reductase (Nadph) | NADPH + H+ + Oxidized glutathione <-> NADP + 2 GSH | cytosol | 1.6.4.2, 1.8.1.7 | spau:DRN02_009510 or xau:Xaut_2904 | -
gamma-L-Glutamyl-L-cysteinyl-glycine:spermidine ligase (ADP-forming) | ATP + GSH + Spermidine -> Glutathionylspermidine + ADP + Phosphate + H+ | cytosol | 6.3.1.8, 6.3.1.9 | rrf:F11_19045 | -
gamma-L-Glutamyl-L-cysteinyl-glycine:spermidine amidase | H2O + Glutathionylspermidine <-> GSH + Spermidine | cytosol | 3.5.1.-, 3.5.1.78 | rrf:F11_19045 | -
Glutathione:L-Amino-Acid 5-Glutamyltransferase | L-Amino acid + GSH <-> (5-L-Glutamyl)-L-amino acid + Cys-Gly | cytosol | 2.3.2.2 | ssy:SLG_01570 | -
L-cysteinylglycine dipeptidase | Cys-Gly + H2O <-> Glycine + L-Cysteine | cytosol | 3.4.11.1, 3.4.11.2, 3.4.11.23 | stax:MC45_02970 or sphf:DM480_15560 or nco:AAW31_09975 or spib:G8759_11630 or smy:BJP26_02435 or gvi:gll0729 or nur:ATY38_14835 | -
Cytosol Aminopeptidase | R-S-Cysteinylglycine + H2O <-> R-S-Alanine + Glycine | cytosol | 3.4.11.1, 3.4.11.2, 3.4.11.23 | stax:MC45_02970 or sphf:DM480_15560 or nco:AAW31_09975 or spib:G8759_11630 or smy:BJP26_02435 or gvi:gll0729 or nur:ATY38_14835 | -
Glutathione Gamma-Glutamylaminopeptidase | H2O + GSH <-> L-Glutamate + Cys-Gly | cytosol | 2.3.2.2, 3.4.19.13 | ssy:SLG_01570 | -
(5-Glutamyl)-peptide:amino-acid 5-glutamyltransferase | R-S-Glutathione + H2O <-> R-S-Cysteinylglycine + L-Glutamate | cytosol | 2.3.2.2 | ssy:SLG_01570 | -
Isocitrate Dehydrogenase (Nadp+) | NADP + Isocitrate -> NADPH + CO2 + 2-Oxoglutarate | cytosol | 1.1.1.42 | snj:A7E77_15765 | -
S-adenosylmethioninamine:cadaverine 3-aminopropyltransferase | Cadaverine + S-Adenosylmethioninamine <-> Aminopropylcadaverine + H+ + 5-Methylthioadenosine | cytosol | 2.5.1.16 | ncy:NOCYR_4108 or tco:Theco_1036 | -

Genes: shyd:CJD35_03350, fre:Franean1_2292, afs:AFR_33185, spau:DRN02_009685, snj:A7E77_15765, smy:BJP26_07395, ncy:NOCYR_4108, tco:Theco_1036, stax:MC45_02970, sphf:DM480_15560, nco:AAW31_09975, spib:G8759_11630, smy:BJP26_02435, gvi:gll0729, nur:ATY38_14835, spau:DRN02_009510, xau:Xaut_2904, rrf:F11_19045, ssy:SLG_01570, snj:A7E77_05405